EMBL GEMs Saccharomonospora viridis DSM 43017: Vitamins and Cofactor Biosynthesis
Organism: Saccharomonospora viridis DSM 43017
6 reactions and 4 genes.
The model file names no subsystems; reactions are grouped by the subsystem or pathway that their identifiers have in BiGG, VMH, KEGG or MetaCyc, so a group may be only a fragment of its pathway.

reaction | equation | compartment | EC | gene rule | PMID
ACPS: Acyl Carrier Protein Synthase | Coenzyme A + H2O → 2 H+ + Pantetheine 4'-phosphate + Adenosine 3',5'-bisphosphate | cytosol | 3.6.1.- | WP_015787874.1 | -
HMPK2: Hydroxymethylpyrimidine kinase (CTP) | 4-Amino-5-hydroxymethyl-2-methylpyrimidine + CTP → 4-Amino-2-methyl-5-phosphomethylpyrimidine + CDP + H+ | cytosol | - | WP_015787731.1 | -
HMPK3: Hydroxymethylpyrimidine kinase (UTP) | 4-Amino-5-hydroxymethyl-2-methylpyrimidine + UTP → 4-Amino-2-methyl-5-phosphomethylpyrimidine + H+ + UDP | cytosol | - | WP_015787731.1 | -
HMPK4: Hydroxymethylpyrimidine kinase (GTP) | 4-Amino-5-hydroxymethyl-2-methylpyrimidine + GTP → 4-Amino-2-methyl-5-phosphomethylpyrimidine + GDP + H+ | cytosol | - | WP_015787731.1 | -
MECDPDH4: 2C-methyl-D-erythritol 2,4 cyclodiphosphate dehydratase | 2-C-methyl-D-erythritol 2,4-cyclodiphosphate + H+ + Ferredoxin (reduced form 4:2) → 1-hydroxy-2-methyl-2-(E)-butenyl 4-diphosphate + H2O + Ferredoxin (oxidized form 4:2) | cytosol | - | WP_012796486.1 | -
PPNCL: Phosphopantothenate-cysteine ligase | D-4'-Phosphopantothenate + CTP + L-Cysteine → N-((R)-4-Phosphopantothenoyl)-L-cysteine + CDP + H+ + Phosphate | cytosol | 6.3.2.5 | WP_015785912.1 | -

Genes: WP_015787874.1, WP_015787731.1, WP_012796486.1, WP_015785912.1